Glycolysis in Elusimicrobium minutum Pei191

Genome GCF_000020145.1 (Other_Bacteria); 11 of 18 orthologous groups present.

- Pgi, Glucose-6-phosphate isomerase (COG0166; EC 5.3.1.9): EMIN_RS05685 (WP_012415283.1, 552 aa)
- PfkA, 6-phosphofructokinase, ATP- or PPi-dependent (COG0205; EC 2.7.1.11;EC 2.7.1.90): EMIN_RS02110 (WP_012414582.1, 368 aa), EMIN_RS05150 (WP_012415175.1, 562 aa)
- RbsK, 6-phosphofructokinase, ribokinase family (COG0524; EC 2.7.1.11): EMIN_RS00920 (WP_012414359.1, 302 aa), EMIN_RS01885 (WP_012414539.1, 296 aa)
- Fba, Fructose bisphosphate aldolase, class II (COG0191; EC 4.1.2.13): EMIN_RS01805 (WP_012414527.1, 325 aa)
- TpiA, Triosephosphate isomerase (COG0149; EC 5.3.1.1): EMIN_RS00775 (WP_012414331.1, 252 aa)
- GapA, Glyceraldehyde-3-phosphate dehydrogenase (COG0057; EC 1.2.1.12): EMIN_RS03185 (WP_012414788.1, 338 aa)
- Pgk, 3-phosphoglycerate kinase (COG0126; EC 2.7.2.3): EMIN_RS03175 (WP_012414786.1, 399 aa)
- GpmA, Phosphoglycerate mutase, BPG-dependent (COG0588; EC 5.4.2.11): EMIN_RS01455 (WP_012414463.1, 248 aa)
- GpmI, Phosphoglycerate mutase, BPG-independent (COG0696; EC 5.4.2.12): EMIN_RS06820 (WP_012415505.1, 518 aa)
- Eno, Enolase (COG0148; EC 4.2.1.11): EMIN_RS01900 (WP_012414542.1, 423 aa)
- PykF, Pyruvate kinase (COG0469; EC 2.7.1.40): EMIN_RS02890 (WP_012414728.1, 473 aa)
Not found in this genome: Glk (COG0837), Hxk (COG5026), OxdD (COG2140), Pfk2 (COG4809), Fba1 (COG3588), FbaB (COG1830), ApgM (COG3635)
